Organism: Rattus norvegicus (translated from human by orthology)

Regulation collected from pathway and interaction resources:
Binding partners, no direction known: Otx1 [HuRI, IntAct; PMID 27107012, 32296183]

Target: Vwc2l
Identifier: A0A8I6AU98